MapMan bin: Protein translocation > mitochondrion > inner mitochondrion membrane Tat translocation system
Species: Beta vulgaris subsp. vulgaris
Database: MapMan bin assignment (MapMan store resource 534)
Identifier: 23.2.6
Parent bin: Protein translocation > mitochondrion
Child terms with annotated genes: Protein translocation > mitochondrion > inner mitochondrion membrane Tat translocation system > dual-targeted component TatA (1); Protein translocation > mitochondrion > inner mitochondrion membrane Tat translocation system > component mtTatB (1); Protein translocation > mitochondrion > inner mitochondrion membrane Tat translocation system > component mtTatC (2)

Protein translocation > mitochondrion > inner mitochondrion membrane Tat translocation system > dual-targeted component TatA (1):
- bv4_081850_ksdp

Protein translocation > mitochondrion > inner mitochondrion membrane Tat translocation system > component mtTatB (1):
bv5_120260_uphd

Protein translocation > mitochondrion > inner mitochondrion membrane Tat translocation system > component mtTatC (2):
- q9mf90
- q9mf89
